Organism: Rubripirellula obstinata. Proteins placed by automatic annotation (unreviewed entries).

Sub-pathway: pyridoxal 5'-phosphate from pyridoxine 5'-phosphate
Step 1 of 1: pyridoxal 5'-phosphate synthase (EC 1.4.3.5). Genes: pdxH (LF1_33180, A0A5B1CHV7)
  pyridoxine 5'-phosphate + O2 = pyridoxal 5'-phosphate + H2O2 [RHEA:15149]
  pyridoxamine 5'-phosphate + O2 + H2O = pyridoxal 5'-phosphate + H2O2 + NH4(+) [RHEA:15817]

Pathway: pyridoxal 5'-phosphate salvage (cofactor metabolism) in Rubripirellula obstinata.
